Organism: Actinobacillus suis ATCC 33415, genome GCF_000739435.1 (Gammaproteobacteria); 12 of 16 orthologous groups of one pathway present.

- RsmA, 16S rRNA A1518 and A1519 N6-dimethyltransferase RsmA/KsgA/DIM1 (COG0030; EC 2.1.1.182): ASU1_RS05280 (WP_014991758.1, 289 aa)
  adenosine(1518)/adenosine(1519) in 16S rRNA + 4 S-adenosyl-L-methionine = N(6)-dimethyladenosine(1518)/N(6)-dimethyladenosine(1519) in 16S rRNA + 4 S-adenosyl-L-homocysteine + 4 H(+)
- RsmB, 16S rRNA C967 or C1407 C5-methylase, RsmB/RsmF family (COG0144; EC 2.1.1.176): ASU1_RS08840 (WP_039195459.1, 435 aa)
  cytidine(967) in 16S rRNA + S-adenosyl-L-methionine = 5-methylcytidine(967) in 16S rRNA + S-adenosyl-L-homocysteine + H(+)
- RsmC, 16S rRNA G1207 or 23S rRNA G1835 methylase RsmC/RlmG (COG2813; EC 2.1.1.172;EC 2.1.1.174): ASU1_RS11425 (WP_015674500.1, 329 aa)
  guanosine(1207) in 16S rRNA + S-adenosyl-L-methionine = N(2)-methylguanosine(1207) in 16S rRNA + S-adenosyl-L-homocysteine + H(+); guanosine(1835) in 23S rRNA + S-adenosyl-L-methionine = N(2)-methylguanosine(1835) in 23S rRNA + S-adenosyl-L-homocysteine + H(+)
- RsmD, 16S rRNA G966 N2-methylase RsmD (COG0742; EC 2.1.1.171): ASU1_RS11375 (WP_015674490.1, 197 aa)
  guanosine(966) in 16S rRNA + S-adenosyl-L-methionine = N(2)-methylguanosine(966) in 16S rRNA + S-adenosyl-L-homocysteine + H(+)
- RsmE, 16S rRNA U1498 N3-methylase RsmE (COG1385; EC 2.1.1.193): ASU1_RS01745 (WP_014991140.1, 243 aa)
  uridine(1498) in 16S rRNA + S-adenosyl-L-methionine = N(3)-methyluridine(1498) in 16S rRNA + S-adenosyl-L-homocysteine + H(+)
- RsmG, 16S rRNA G527 N7-methylase RsmG (COG0357; EC 2.1.1.170): ASU1_RS09545 (WP_015674168.1, 203 aa), ASU1_RS11360 (WP_015674488.1, 290 aa)
  guanosine(527) in 16S rRNA + S-adenosyl-L-methionine = N(7)-methylguanosine(527) in 16S rRNA + S-adenosyl-L-homocysteine
- RmsH, 16S rRNA C1402 N4-methylase RsmH (COG0275; EC 2.1.1.199): ASU1_RS07300 (WP_014992126.1, 313 aa)
  cytidine(1402) in 16S rRNA + S-adenosyl-L-methionine = N(4)-methylcytidine(1402) in 16S rRNA + S-adenosyl-L-homocysteine + H(+)
- RsmI, 16S rRNA C1402 (ribose-2'-O) methylase RsmI (COG0313; EC 2.1.1.198): ASU1_RS11305 (WP_015674480.1, 284 aa)
  cytidine(1402) in 16S rRNA + S-adenosyl-L-methionine = 2'-O-methylcytidine(1402) in 16S rRNA + S-adenosyl-L-homocysteine + H(+)
- RimM, 16S rRNA maturation factor RimM (COG0806): ASU1_RS08655 (WP_039195411.1, 175 aa)
- RsuA, 16S rRNA U516 or 23S rRNA U2605 pseudouridylate synthase RsuA (COG1187; EC 5.4.99.19): ASU1_RS00945 (WP_014990995.1, 357 aa), ASU1_RS02320 (WP_014991233.1, 230 aa), ASU1_RS06875 (WP_014992051.1, 232 aa)
  uridine(516) in 16S rRNA = pseudouridine(516) in 16S rRNA
- YbeY, 16S rRNA maturation RNase YbeY (COG0319): ASU1_RS01925 (WP_005597654.1, 409 aa), ASU1_RS03385 (WP_014991456.1, 163 aa)
- RlmE, 16S rRNA U1369 methylase RlmE/FtsJ (COG0293): ASU1_RS03870 (WP_014991546.1, 208 aa)
Not found in this genome: IMP4 (COG2136), Nop10 (COG2260), Tsr3 (COG2042), GAR1 (COG3277)

Pathway or system: 16S rRNA modification.
